Valine, leucine and isoleucine biosynthesis - Stomoxys calcitrans (stable fly)
KEGG pathway scac00290
Organism: Stomoxys calcitrans (stable fly) (Eukaryotes > Animals > Insects > Diptera)
Projected from a reference pathway through KEGG orthologs, so not all of it need apply to this organism.
Only part of this genome's gene assignments is listed here.
Class: Metabolism > Amino acid metabolism

[Reactions]
- 3-Methyl-2-oxobutanoic acid => L-Valine. L-Valine + 2-Oxoglutarate <=> 3-Methyl-2-oxobutanoic acid + L-Glutamate (R01214, EC 2.6.1.42). Catalysed by branched-chain amino acid aminotransferase: Bcat (106089059).
- (S)-3-Methyl-2-oxopentanoic acid => L-Isoleucine. L-Isoleucine + 2-Oxoglutarate <=> (S)-3-Methyl-2-oxopentanoic acid + L-Glutamate (R02199, EC 2.6.1.42). Catalysed by branched-chain amino acid aminotransferase: Bcat.
- L-Threonine => 2-Oxobutanoate. L-Threonine <=> 2-Oxobutanoate + Ammonia (R00996, EC 4.3.1.19). Catalysed by threonine dehydratase: 106080674.
- L-Leucine <=> 4-Methyl-2-oxopentanoate. L-Leucine + 2-Oxoglutarate <=> 4-Methyl-2-oxopentanoate + L-Glutamate (R01090, EC 2.6.1.42). Catalysed by branched-chain amino acid aminotransferase: Bcat.
